Iron-sulfur cluster biosynthesis in Glaciimonas immobilis

Class: Cofactor biosynthesis. Proteins placed by automatic annotation (unreviewed entries).

Member: cysteine desulfurase (EC 2.8.1.7). Genes: iscS (HNR39_004444, A0A840S0G5)
  (sulfur carrier)-H + L-cysteine = (sulfur carrier)-SH + L-alanine [RHEA:43892]
